Organism: Candidatus Tachikawaea gelatinosa UwTKB, genome GCF_000828815.1 (Gammaproteobacteria); 33 of 33 orthologous groups of one pathway present.

- RplA, Ribosomal protein L1 (COG0081): TGUWTKB_RS01875 (WP_041063030.1, 234 aa)
- RplB, Ribosomal protein L2 (COG0090): TGUWTKB_RS00560 (WP_041062471.1, 273 aa)
- RplC, Ribosomal protein L3 (COG0087): TGUWTKB_RS00575 (WP_041062479.1, 212 aa)
- RplD, Ribosomal protein L4 (COG0088): TGUWTKB_RS00570 (WP_041062476.1, 203 aa)
- RplE, Ribosomal protein L5 (COG0094): TGUWTKB_RS00515 (WP_041063500.1, 179 aa)
- RplF, Ribosomal protein L6P/L9E (COG0097): TGUWTKB_RS00500 (WP_041062447.1, 177 aa)
- RplI, Ribosomal protein L9 (COG0359): TGUWTKB_RS00220 (WP_041062314.1, 149 aa)
- RplJ, Ribosomal protein L10 (COG0244): TGUWTKB_RS01870 (WP_041063027.1, 163 aa)
- RplK, Ribosomal protein L11 (COG0080): TGUWTKB_RS01880 (WP_041063033.1, 143 aa)
- RplL, Ribosomal protein L7/L12 (COG0222): TGUWTKB_RS01865 (WP_041063023.1, 123 aa)
- RplM, Ribosomal protein L13 (COG0102): TGUWTKB_RS01715 (WP_041062961.1, 142 aa)
- RplN, Ribosomal protein L14 (COG0093): TGUWTKB_RS00525 (WP_041062455.1, 123 aa)
- RplO, Ribosomal protein L15 (COG0200): TGUWTKB_RS00480 (WP_041062434.1, 145 aa)
- RplP, Ribosomal protein L16/L10AE (COG0197): TGUWTKB_RS00540 (WP_041062461.1, 133 aa)
- RplQ, Ribosomal protein L17 (COG0203): TGUWTKB_RS00450 (WP_041062415.1, 125 aa)
- RplR, Ribosomal protein L18 (COG0256): TGUWTKB_RS00495 (WP_041062443.1, 118 aa)
- RplS, Ribosomal protein L19 (COG0335): TGUWTKB_RS02155 (WP_041063607.1, 115 aa)
- RplT, Ribosomal protein L20 (COG0292): TGUWTKB_RS01355 (WP_041062798.1, 120 aa)
- RplU, Ribosomal protein L21 (COG0261): TGUWTKB_RS02315 (WP_041063188.1, 105 aa)
- RplV, Ribosomal protein L22 (COG0091): TGUWTKB_RS00550 (WP_041062465.1, 110 aa)
- RplW, Ribosomal protein L23 (COG0089): TGUWTKB_RS00565 (WP_041062474.1, 98 aa)
- RplX, Ribosomal protein L24 (COG0198): TGUWTKB_RS00520 (WP_041062453.1, 104 aa)
- RplY, Ribosomal protein L25 (general stress protein Ctc) (COG1825): TGUWTKB_RS03105 (WP_041063430.1, 95 aa)
- RpmA, Ribosomal protein L27 (COG0211): TGUWTKB_RS02310 (WP_041063186.1, 84 aa)
- RpmB, Ribosomal protein L28 (COG0227): TGUWTKB_RS02385 (WP_041063223.1, 75 aa)
- RpmC, Ribosomal protein L29 (COG0255): TGUWTKB_RS00535 (WP_041062459.1, 67 aa)
- RpmD, Ribosomal protein L30/L7E (COG1841): TGUWTKB_RS00485 (WP_041062437.1, 60 aa)
- RpmE, Ribosomal protein L31 (COG0254): TGUWTKB_RS01735 (WP_041062970.1, 73 aa)
- RpmF, Ribosomal protein L32 (COG0333): TGUWTKB_RS02905 (WP_041063374.1, 58 aa)
- RpmG, Ribosomal protein L33 (COG0267): TGUWTKB_RS02390 (WP_041063226.1, 55 aa)
- RpmH, Ribosomal protein L34 (COG0230): TGUWTKB_RS00080 (WP_041062267.1, 48 aa)
- RpmI, Ribosomal protein L35 (COG0291): TGUWTKB_RS01360 (WP_041062801.1, 65 aa)
- RpmJ, Ribosomal protein L36 (COG0257): TGUWTKB_RS03375 (WP_082018160.1, 38 aa)

Pathway or system: Ribosome 50S subunit.
